# Carbapenem biosynthesis - Pseudomonas cremoricolorata
KEGG pathway psw00332
Organism: Pseudomonas cremoricolorata (Prokaryotes > Bacteria > other Gammaproteobacteria > Pseudomonas)
The steps and any description are KEGG's general ones. This genome's genes are matched to them by orthology.
Class: Metabolism > Biosynthesis of other secondary metabolites

Carbapenems are broad-spectrum beta-lactam antibiotics, which are often considered as the antibiotics of last resort. A naturally occurring carbapenem, thienamycin, was first discovered in Streptomyces cattleya. This diagram shows how a simple carbapenem, carbapenem-3-carboxylate, is synthesized from malonyl-CoA and pyrroline-5-carboxylate. For structurally complex carbapenems, such as thienamycin, olivanic acid, epi-thienamycin and carbapenems of the OA-6129 group, uncertainty remains about the mechanism and timing for the inversion of the C-5 carbapenam bridgehead, the desaturation of the C-2/C-3 bond and the attachment of the C-2 and C-6 side chains.

Reactions
* L-Glutamate => L-Glutamyl 5-phosphate. ATP + L-Glutamate <=> ADP + L-Glutamyl 5-phosphate (R00239, EC 2.7.2.11). Catalysed by glutamate 5-kinase: LK03_09090.
* L-Glutamyl 5-phosphate => L-Glutamate 5-semialdehyde. L-Glutamate 5-semialdehyde + Orthophosphate + NADP+ <=> L-Glutamyl 5-phosphate + NADPH + H+ (R03313, EC 1.2.1.41). Catalysed by glutamate-5-semialdehyde dehydrogenase: LK03_08220.

Compounds on the reference map, across all species
CoA; L-Glutamate; Malonyl-CoA; L-Cysteine; L-Proline; Pantetheine; Pantetheine 4'-phosphate; L-Glutamate 5-semialdehyde; L-Glutamyl 5-phosphate; (S)-1-Pyrroline-5-carboxylate; Thienamycin; (5R)-Carbapen-2-em-3-carboxylate; Epithienamycin E; (2S,5S)-trans-Carboxymethylproline; (3S,5S)-Carbapenam-3-carboxylic acid; 8-Dehydroxythienamycin; Northienamycin; OA-6129 B1; OA-6129 B2; N-Acetylthienamycin; Epithienamycin F; OA-6129 A; OA-6129 C; MM 4550; Deacetylepithienamycin F; C20817; C20818; C20819; 2,3-Dihydrothienamycin; C20821; C20822; C20823

Related pathways
* Arginine and proline metabolism
